Protein homeostasis > protein quality control > ER Quality Control (ERQC) machinery > BiP chaperone system > ERdj3B-BiP-SDF2 chaperone complex > chaperone component BiP
Carpinus fangiana, MapMan bin assignment (PLAZA 5.0)

Identifier: 19.1.1.2.1.1
Parent bin: Protein homeostasis > protein quality control > ER Quality Control (ERQC) machinery > BiP chaperone system > ERdj3B-BiP-SDF2 chaperone complex

Genes assigned to this bin (2):
- Cfa002065
- Cfa027363
